A KEGG organism pathway
Organism: Macaca fascicularis (crab-eating macaque) (Eukaryotes > Animals > Mammals > Primates)
Derived from the reference map by orthology, which does not show that the pathway is active here.

## Reaction sequence 1
(1) [Protein]-L-serine => (Xyl)1 (Ser)1. UDP-D-xylose + [Protein]-L-serine <=> UDP + G00154 (R05925, EC 2.4.2.26). Catalysed by protein xylosyltransferase: XYLT2 (102133732), XYLT1 (102145035).
(2) (Xyl)1 (Ser)1 => (Gal)1 (Xyl)1 (Ser)1. UDP-D-galactose + G00154 <=> UDP + G00155 (R05926, EC 2.4.1.133). Catalysed by xylosylprotein 4-beta-galactosyltransferase: B4GALT7 (102134376).
(3) (Gal)1 (Xyl)1 (Ser)1 => (Gal)2 (Xyl)1 (Ser)1. UDP-D-galactose + G00155 <=> UDP + G00156 (R05927, EC 2.4.1.134). Catalysed by galactosylxylosylprotein 3-beta-galactosyltransferase: B3GALT6 (102115188).
(4) (Gal)2 (Xyl)1 (Ser)1 => (Gal)2 (GlcA)1 (Xyl)1 (Ser)1. UDP-D-glucuronate + G00156 <=> UDP + G00157 (R05928, EC 2.4.1.135). Catalysed by galactosylgalactosylxylosylprotein 3-beta-glucuronosyltransferase 3: B3GAT3 (101867087).

## Reaction sequence 2
(1) (Gal)2 (GlcA)1 (Xyl)1 (Ser)1 => (Gal)2 (GlcA)1 (GlcNAc)1 (Xyl)1 (Ser)1. UDP-N-acetyl-D-glucosamine + G00157 <=> UDP + G00162 (R05930, EC 2.4.1.223). Catalysed by alpha-1,4-N-acetylglucosaminyltransferase EXTL2: EXTL2 (102129629); alpha-1,4-N-acetylglucosaminyltransferase EXTL3: EXTL3 (101865433).
(2) (Gal)2 (GlcA)1 (GlcNAc)1 (Xyl)1 (Ser)1 => (Gal)2 (GlcA)2 (GlcNAc)1 (Xyl)1 (Ser)1. UDP-D-glucuronate + G00162 <=> UDP + G00163 (R05935, EC 2.4.1.225). Catalysed by glucuronyl/N-acetylglucosaminyl transferase EXT1: EXT1 (101926231); glucuronyl/N-acetylglucosaminyl transferase EXT2: EXT2 (102136104).
(3) (Gal)2 (GlcA)2 (GlcNAc)1 (Xyl)1 (Ser)1 => (Gal)2 (GlcA)2 (GlcNAc)2 (Xyl)1 (Ser)1. UDP-N-acetyl-D-glucosamine + G00163 <=> UDP + G00164 (R05936, EC 2.4.1.224). Catalysed by alpha-1,4-N-acetylglucosaminyltransferase EXTL1: EXTL1 (102125916); alpha-1,4-N-acetylglucosaminyltransferase EXTL3: EXTL3.

## Further reactions
G00164 + UDP-D-glucuronate <=> G00165 + UDP (R10138, EC 2.4.1.225). Catalysed by glucuronyl/N-acetylglucosaminyl transferase EXT1: EXT1; glucuronyl/N-acetylglucosaminyl transferase EXT2: EXT2.
G00165 + UDP-N-acetyl-D-glucosamine <=> G13062 + UDP (R10139, EC 2.4.1.224). Catalysed by glucuronyl/N-acetylglucosaminyl transferase EXT1: EXT1; glucuronyl/N-acetylglucosaminyl transferase EXT2: EXT2.

## Other genes on the map
HS3ST1 (101865986): heparan sulfate glucosamine 3-O-sulfotransferase 1 [K01024; EC 2.8.2.23]
GLCE (102130661): D-glucuronyl C5-epimerase [K01793; EC 5.1.3.17]
HS2ST1 (102122458): heparan sulfate 2-O-sulfotransferase 1 isoform X1 [K02513; EC 2.8.2.-]
HS6ST1 (102117719): heparan-sulfate 6-O-sulfotransferase 1 [K02514; EC 2.8.2.-]
102134788: heparan-sulfate 6-O-sulfotransferase 1-like [K02514; EC 2.8.2.-]
NDST1 (102134215): bifunctional heparan sulfate N-deacetylase/N-sulfotransferase 1 isoform X1 [K02576; EC 3.5.1.-, 2.8.2.8]
NDST2 (102139203): bifunctional heparan sulfate N-deacetylase/N-sulfotransferase 2 isoform X1 [K02577; EC 3.5.1.-, 2.8.2.8]
NDST3 (102130633): bifunctional heparan sulfate N-deacetylase/N-sulfotransferase 3 isoform X1 [K02578; EC 3.5.1.-, 2.8.2.8]
NDST4 (102127018): bifunctional heparan sulfate N-deacetylase/N-sulfotransferase 4 isoform X1 [K02579; EC 3.5.1.-, 2.8.2.8]
HS3ST2 (102143244): heparan sulfate glucosamine 3-O-sulfotransferase 2 [K07808; EC 2.8.2.29]
HS3ST3A1 (102131170): heparan sulfate glucosamine 3-O-sulfotransferase 3A1 [K07809; EC 2.8.2.30]
HS3ST3B1 (102135242): heparan sulfate glucosamine 3-O-sulfotransferase 3B1 [K07809; EC 2.8.2.30]
HS6ST2 (101866988): heparan-sulfate 6-O-sulfotransferase 2 isoform X1 [K08102; EC 2.8.2.-]
HS6ST3 (102139951): heparan-sulfate 6-O-sulfotransferase 3 [K08103; EC 2.8.2.-]
HS3ST5 (102141292): heparan sulfate glucosamine 3-O-sulfotransferase 5 [K08104; EC 2.8.2.23]

The pathway described above: Glycosaminoglycan biosynthesis - heparan sulfate / heparin - Macaca fascicularis (crab-eating macaque)
KEGG pathway mcf00534
Class: Metabolism > Glycan biosynthesis and metabolism

Heparan sulfate (HS) and heparin (Hep) are glycosaminoglycans with repeating disaccharide units that consist of alternating residues of alpha-D-glucosamine (GlcN) and uronic acid, the latter being either beta-D-glucuronic acid (GlcA) or alpha-L-iduronic acid (IdoA). In these sugar residues, sulfation modification may be performed at various positions. Structural studies show that Hep possesses a higher degree of sulfation than HS. The biosynthesis of HS/Hep occurs with the addition of the first GlcNAc residue by EXTL3 glycosyltransferase after completion of tetrasaccharide linkage region attached to serine residue of a core protein. The chain polymeraization is then catalyzed by EXT1 and EXT2 transferases. As the chain polymerizes, HS/Hep undergoes a series of modification reactions including N-deacetylation, N-sulfation, epimerization, and subsequently O-sulfation. As final products of biosynthesis, HS is present in the form of hepran sulfate proteoglycan (HSPG) whereas Hep exists as a sugar chain without a core protein. The proteoglycan families with HS, as well as CS (chondroitin sulfate), DS (dermatan sulfate), and KS (keratan sulfate), are composed of two main types depending on the subcellular locations: cell membrane and extracellular matrix. HS/Hep has been shown to bind to a variety of molecules, such as growth factors, chemokines, morphogens, and extracellular matrix components.

## Modules complete in this genome
Glycosaminoglycan biosynthesis, linkage tetrasaccharide (M00057)
Glycosaminoglycan biosynthesis, heparan sulfate backbone (M00059)
